Organism: Mola mola. Proteins placed by automatic annotation (unreviewed entries).

Sub-pathway: acetoacetate from (S)-3-hydroxy-3-methylglutaryl-CoA
Step 1 of 1: hydroxymethylglutaryl-CoA lyase (EC 4.1.3.4). Genes: ENSMMOG00000013563.1 (A0A3Q3WYZ6), ENSMMOG00000002312.1 (A0A3Q4AFQ7)
  (3S)-3-hydroxy-3-methylglutaryl-CoA = acetoacetate + acetyl-CoA [RHEA:24404]

Pathway: (S)-3-hydroxy-3-methylglutaryl-CoA degradation (metabolic intermediate metabolism) in Mola mola.
